Menaquinone biosynthesis in Rufibacter tibetensis

Class: Quinol/quinone metabolism. Proteins placed by automatic annotation (unreviewed entries).

Sub-pathway: menaquinol from 1,4-dihydroxy-2-naphthoate
Step 1 of 2: 1,4-dihydroxy-2-naphthoate polyprenyltransferase (EC 2.5.1.74). Genes: menA (DC20_01630, A0A0P0CN66)
  an all-trans-polyprenyl diphosphate + 1,4-dihydroxy-2-naphthoate + H(+) = a 2-demethylmenaquinol + CO2 + diphosphate [RHEA:26478]
Step 2 of 2: demethylmenaquinone methyltransferase (EC 2.1.1.163). Genes: menG (DC20_03140, A0A0P0C4T2)
  a 2-demethylmenaquinol + S-adenosyl-L-methionine = a menaquinol + S-adenosyl-L-homocysteine + H(+) [RHEA:42640]

Not placed at a step:
Member: 2-succinyl-5-enolpyruvyl-6-hydroxy-3-cyclohexene-1-carboxylic-acid synthase (EC 2.2.1.9). Genes: menD (DC20_16475, A0A0P0C521)
  isochorismate + 2-oxoglutarate + H(+) = 5-enolpyruvoyl-6-hydroxy-2-succinyl-cyclohex-3-ene-1-carboxylate + CO2 [RHEA:25593]
Member: 1,4-dihydroxy-2-naphthoyl-CoA synthase (EC 4.1.3.36). Genes: menB (DC20_16490, A0A0P0C8S4)
  2-succinylbenzoyl-CoA + H(+) = 1,4-dihydroxy-2-naphthoyl-CoA + H2O [RHEA:26562]
